Aromatic Compounds Degradation, B Ketoadipate pathway in Chitinimonas taiwanensis DSM 18899
Subsystem of EMBL GEMs Chitinimonas taiwanensis DSM 18899, a genome-scale metabolic model of Chitinimonas taiwanensis DSM 18899. It holds 3 reactions.
The model file names no subsystems; reactions are grouped by the subsystem or pathway that their identifiers have in BiGG, VMH, KEGG or MetaCyc, so a group may be only a fragment of its pathway.

1. 3-oxoadipate CoA-transferase, EC 2.8.3.6
   Succinyl-CoA + 3-Oxoadipate → 3-Oxoadipyl-CoA + Succinate  (cytosol)

2. Benzoate 1,2-dioxygenase, EC 1.14.12.10
   H+ + Nicotinamide adenine dinucleotide - reduced + O2 + Benzoate → Nicotinamide adenine dinucleotide + Cis-1,2-Dihydroxycyclohexa-3,5-diene-1-carboxylate  (cytosol)

3. 1,2-dihydrodihydroxybenzoate dehydrogenase, EC 1.3.1.25
   Nicotinamide adenine dinucleotide + Cis-1,2-Dihydroxycyclohexa-3,5-diene-1-carboxylate → CO2 + Nicotinamide adenine dinucleotide - reduced + Catechol  (cytosol)